MapMan bin: Protein biosynthesis > organelle machinery > plastidial ribosome > large ribosomal subunit proteome > component psRPL9
Species: Eragrostis curvula
Database: MapMan bin assignment (PLAZA 5.0)
Identifier: 17.7.2.1.7
Parent bin: Protein biosynthesis > organelle machinery > plastidial ribosome > large ribosomal subunit proteome

Genes assigned to this bin (1):
- EJB05_19143
